Organism: Moraxella pluranimalium. Proteins placed by automatic annotation (unreviewed entries).

Sub-pathway: L-cysteine from L-serine
Step 1 of 2: serine O-acetyltransferase (EC 2.3.1.30). Genes: B0680_03970 (A0A1T0CQL1)
  L-serine + acetyl-CoA = O-acetyl-L-serine + CoA [RHEA:24560]
Step 2 of 2: cysteine synthase (EC 2.5.1.47). Genes: B0680_10040 (A0A1T0CG21), B0680_08820 (A0A1T0CKW1)
  O-acetyl-L-serine + hydrogen sulfide = L-cysteine + acetate [RHEA:14829]

Pathway: L-cysteine biosynthesis (amino-acid biosynthesis) in Moraxella pluranimalium.
